Organism: Methylobacillus flagellatus KT, genome GCF_000013705.1 (Betaproteobacteria); 33 of 33 orthologous groups of one pathway present.

- RplA, Ribosomal protein L1 (COG0081): MFLA_RS01405 (WP_011478637.1, 230 aa)
- RplB, Ribosomal protein L2 (COG0090): MFLA_RS01470 (WP_011478650.1, 277 aa)
- RplC, Ribosomal protein L3 (COG0087): MFLA_RS01455 (WP_011478647.1, 214 aa)
- RplD, Ribosomal protein L4 (COG0088): MFLA_RS01460 (WP_011478648.1, 208 aa)
- RplE, Ribosomal protein L5 (COG0094): MFLA_RS01515 (WP_011478659.1, 179 aa)
- RplF, Ribosomal protein L6P/L9E (COG0097): MFLA_RS01530 (WP_011478662.1, 177 aa)
- RplI, Ribosomal protein L9 (COG0359): MFLA_RS06795 (WP_011479551.1, 148 aa)
- RplJ, Ribosomal protein L10 (COG0244): MFLA_RS01410 (WP_011478638.1, 174 aa)
- RplK, Ribosomal protein L11 (COG0080): MFLA_RS01400 (WP_011478636.1, 143 aa)
- RplL, Ribosomal protein L7/L12 (COG0222): MFLA_RS01415 (WP_011478639.1, 128 aa)
- RplM, Ribosomal protein L13 (COG0102): MFLA_RS00270 (WP_011478423.1, 146 aa)
- RplN, Ribosomal protein L14 (COG0093): MFLA_RS01505 (WP_011478657.1, 122 aa)
- RplO, Ribosomal protein L15 (COG0200): MFLA_RS01550 (WP_011478666.1, 144 aa)
- RplP, Ribosomal protein L16/L10AE (COG0197): MFLA_RS01490 (WP_011478654.1, 138 aa)
- RplQ, Ribosomal protein L17 (COG0203): MFLA_RS01580 (WP_011478673.1, 131 aa)
- RplR, Ribosomal protein L18 (COG0256): MFLA_RS01535 (WP_011478663.1, 117 aa)
- RplS, Ribosomal protein L19 (COG0335): MFLA_RS11910 (WP_011480551.1, 129 aa)
- RplT, Ribosomal protein L20 (COG0292): MFLA_RS10215 (WP_011480221.1, 120 aa)
- RplU, Ribosomal protein L21 (COG0261): MFLA_RS11345 (WP_011480440.1, 104 aa)
- RplV, Ribosomal protein L22 (COG0091): MFLA_RS01480 (WP_011478652.1, 109 aa)
- RplW, Ribosomal protein L23 (COG0089): MFLA_RS01465 (WP_011478649.1, 102 aa)
- RplX, Ribosomal protein L24 (COG0198): MFLA_RS01510 (WP_011478658.1, 105 aa)
- RplY, Ribosomal protein L25 (general stress protein Ctc) (COG1825): MFLA_RS03460 (WP_011479042.1, 207 aa)
- RpmA, Ribosomal protein L27 (COG0211): MFLA_RS11340 (WP_011480439.1, 85 aa)
- RpmB, Ribosomal protein L28 (COG0227): MFLA_RS01615 (WP_011478680.1, 78 aa)
- RpmC, Ribosomal protein L29 (COG0255): MFLA_RS01495 (WP_011478655.1, 69 aa)
- RpmD, Ribosomal protein L30/L7E (COG1841): MFLA_RS01545 (WP_011478665.1, 65 aa)
- RpmE, Ribosomal protein L31 (COG0254): MFLA_RS11705 (WP_011480512.1, 80 aa)
- RpmF, Ribosomal protein L32 (COG0333): MFLA_RS07735 (WP_011479731.1, 59 aa)
- RpmG, Ribosomal protein L33 (COG0267): MFLA_RS01610 (WP_011478679.1, 51 aa)
- RpmH, Ribosomal protein L34 (COG0230): MFLA_RS14090 (WP_011480977.1, 44 aa)
- RpmI, Ribosomal protein L35 (COG0291): MFLA_RS10220 (WP_011480222.1, 65 aa)
- RpmJ, Ribosomal protein L36 (COG0257): MFLA_RS06595 (WP_011479510.1, 41 aa), MFLA_RS14250 (WP_011478669.1, 37 aa)

Pathway or system: Ribosome 50S subunit.
